A KEGG organism pathway
Organism: Treponema rectale (Prokaryotes > Bacteria > Spirochaetota > Treponema)
Genes are placed on KEGG's reference pathway by orthology. The organism may not use every step.

Reaction sequence 1:
1. D-Fructose 6-phosphate + D-Glyceraldehyde 3-phosphate <=> D-Erythrose 4-phosphate + D-Xylulose 5-phosphate (R01067, EC 2.2.1.1). Catalysed by transketolase: tkt (DYE49_03055).
2. D-Erythrose 4-phosphate + D-Fructose 6-phosphate <=> Sedoheptulose 7-phosphate + D-Glyceraldehyde 3-phosphate. Sedoheptulose 7-phosphate + D-Glyceraldehyde 3-phosphate <=> D-Erythrose 4-phosphate + D-Fructose 6-phosphate (R08575, EC 2.2.1.2). Catalysed by transaldolase: fsa (DYE49_03285).
3. Sedoheptulose 7-phosphate + D-Glyceraldehyde 3-phosphate <=> D-Ribose 5-phosphate + D-Xylulose 5-phosphate (R01641, EC 2.2.1.1). Catalysed by transketolase: tkt.
4. D-Xylulose 5-phosphate <=> D-Ribulose 5-phosphate. D-Ribulose 5-phosphate <=> D-Xylulose 5-phosphate (R01529, EC 5.1.3.1). Catalysed by ribulose-phosphate 3-epimerase: DYE49_02050, rpe (DYE49_06965).
5. D-Ribulose 5-phosphate <=> D-Ribose 5-phosphate. D-Ribose 5-phosphate <=> D-Ribulose 5-phosphate (R01056, EC 5.3.1.6). Catalysed by ribose 5-phosphate isomerase A: DYE49_09260.

Reaction sequence 2 (genes listed for only part of it):
1. D-Ribulose 5-phosphate + Formaldehyde <=> D-arabino-Hex-3-ulose 6-phosphate. Reaction R05338. No gene is listed for this step.
2. D-arabino-Hex-3-ulose 6-phosphate <=> D-Fructose 6-phosphate. Reaction R05339. No gene is listed for this step.
3. D-Fructose 6-phosphate => D-Fructose 1,6-bisphosphate. ATP + D-Fructose 6-phosphate <=> ADP + D-Fructose 1,6-bisphosphate (R00756, EC 2.7.1.11). Catalysed by 6-phosphofructokinase 1: DYE49_10870; ATP-dependent phosphofructokinase / diphosphate-dependent phosphofructokinase: DYE49_08360.
4. D-Fructose 1,6-bisphosphate <=> D-Glyceraldehyde 3-phosphate. D-Fructose 1,6-bisphosphate <=> Glycerone phosphate + D-Glyceraldehyde 3-phosphate (R01068, EC 4.1.2.13). Catalysed by fructose-bisphosphate aldolase, class II: fba (DYE49_03195), DYE49_07485.

Further reactions:
D-Ribose 5-phosphate <=> 5-Phospho-alpha-D-ribose 1-diphosphate. ATP + D-Ribose 5-phosphate <=> AMP + 5-Phospho-alpha-D-ribose 1-diphosphate (R01049, EC 2.7.6.1). Catalysed by ribose-phosphate pyrophosphokinase: DYE49_09745.
D-Xylulose 5-phosphate => D-Glyceraldehyde 3-phosphate. D-Xylulose 5-phosphate + Orthophosphate <=> Acetyl phosphate + D-Glyceraldehyde 3-phosphate + H2O (R01621, EC 4.1.2.9). Catalysed by xylulose-5-phosphate/fructose-6-phosphate phosphoketolase: DYE49_00715.
D-Fructose 6-phosphate <=> D-Fructose 1,6-bisphosphate. Diphosphate + D-Fructose 6-phosphate <=> Orthophosphate + D-Fructose 1,6-bisphosphate (R00764, EC 2.7.1.90). Catalysed by ATP-dependent phosphofructokinase / diphosphate-dependent phosphofructokinase: DYE49_08360.
D-Fructose 1,6-bisphosphate => D-Fructose 6-phosphate. D-Fructose 1,6-bisphosphate + H2O <=> D-Fructose 6-phosphate + Orthophosphate (R00762, EC 3.1.3.11). Catalysed by fructose-1,6-bisphosphatase III: DYE49_02120.
alpha-D-Ribose 1-phosphate <=> D-Ribose 5-phosphate (R01057, EC 5.4.2.7). Catalysed by phosphopentomutase: DYE49_04235.
2-Deoxy-D-ribose 1-phosphate <=> 2-Deoxy-D-ribose 5-phosphate (R02749, EC 5.4.2.7). Catalysed by phosphopentomutase: DYE49_04235.
2-Deoxy-D-ribose 5-phosphate <=> D-Glyceraldehyde 3-phosphate. 2-Deoxy-D-ribose 5-phosphate <=> D-Glyceraldehyde 3-phosphate + Acetaldehyde (R01066, EC 4.1.2.4). Catalysed by deoxyribose-phosphate aldolase: deoC (DYE49_03150).

Name of this pathway: Pentose phosphate pathway - Treponema rectale
KEGG pathway trc00030
Class: Metabolism > Carbohydrate metabolism

Modules complete in this genome:
PRPP biosynthesis, ribose-5P => PRPP (M00005)
Pentose phosphate pathway, non-oxidative phase, fructose-6P => ribose-5P (M00007)
